A KEGG organism pathway
Organism: Acinetobacter suaedae (Prokaryotes > Bacteria > other Gammaproteobacteria > Acinetobacter)
Projected from a reference pathway through KEGG orthologs, so not all of it need apply to this organism.
Only part of this genome's gene assignments is listed here.

Reactions
* D-Glucose 1-phosphate => UDP-glucose. UTP + D-Glucose 1-phosphate <=> Diphosphate + UDP-glucose (R00289, EC 2.7.7.9). Catalysed by UTP--glucose-1-phosphate uridylyltransferase: galU (F2A31_15250).

This pathway is Starch and sucrose metabolism - Acinetobacter suaedae.
KEGG pathway asue00500
Class: Metabolism > Carbohydrate metabolism
